Organism: Pichia membranifaciens. Proteins placed by automatic annotation (unreviewed entries).

Sub-pathway: sulfite from sulfate
Step 1 of 3: sulfate adenylyltransferase (EC 2.7.7.4). Genes: MET3 (PMKS-001120, A0A1Q2YDP4)
  sulfate + ATP + H(+) = adenosine 5'-phosphosulfate + diphosphate [RHEA:18133]

Pathway: hydrogen sulfide biosynthesis (sulfur metabolism) in Pichia membranifaciens.
